1-deoxy-D-xylulose 5-phosphate biosynthesis in Deinococcus psychrotolerans

Class: Metabolic intermediate biosynthesis. Proteins placed by automatic annotation (unreviewed entries).

Sub-pathway: 1-deoxy-D-xylulose 5-phosphate from D-glyceraldehyde 3-phosphate and pyruvate
Step 1 of 1: 1-deoxy-D-xylulose-5-phosphate synthase (EC 2.2.1.7). Genes: dxs (EHF33_05965, A0A3G8YAH2)
  D-glyceraldehyde 3-phosphate + pyruvate + H(+) = 1-deoxy-D-xylulose 5-phosphate + CO2 [RHEA:12605]
